Regulation of MITF-M-dependent genes involved in pigmentation

Organism: Xenopus tropicalis
Source: Reactome R-XTR-9824585

Inferred computationally, by protein orthology, from the curated human pathway; names of forms and residue numbers follow that pathway's proteins.

Parent pathway: MITF-M-dependent gene expression

PMID: 7824265, 19995375, 16303920, 16029416, 7969139, 12819038, 31123060, 18281284, 9447965, 27939378

Steps:

Reaction 1: USF1 is phosphorylated by p-MAPK14
Inputs: 2 ATP + USF1 dimer
Outputs: 2 ADP + pT153 USF1 dimer
Compartment: nucleoplasm
Catalyst: p-T180,Y182-MAPK14 (mapk14), protein serine/threonine kinase activity (active unit: p-T180,Y182-MAPK14 (mapk14)) (EC 2.7.11.-)
Where:
  USF1 dimer = complex of 2 USF1
  pT153 USF1 dimer = complex of 2 phospho-usf1
  phospho-usf1: with O-phospho-L-threonine at 153
  p-T180,Y182-MAPK14 (mapk14): with O-phospho-L-threonine at 180, O4'-phospho-L-tyrosine at 182
PMID: 11532965, 15358786, 19389701, 9550420

Members (2): mapk14, usf1